Malonyl-CoA biosynthesis in Aneurinibacillus aneurinilyticus ATCC 12856

Class: Lipid metabolism. Proteins placed by automatic annotation (unreviewed entries).

Sub-pathway: malonyl-CoA from acetyl-CoA
Step 1 of 1: biotin carboxylase (EC 6.3.4.14). Genes: HMPREF0083_03879 (U1X0I3)
  N(6)-biotinyl-L-lysyl-[protein] + hydrogencarbonate + ATP = N(6)-carboxybiotinyl-L-lysyl-[protein] + ADP + phosphate + H(+) [RHEA:13501]
Step 1 of 1: acetyl-CoA carboxytransferase (EC 2.1.3.15). Genes: accD (HMPREF0083_03332, U1WJ33), accA (HMPREF0083_03333, U1X0U8)
  N(6)-carboxybiotinyl-L-lysyl-[protein] + acetyl-CoA = N(6)-biotinyl-L-lysyl-[protein] + malonyl-CoA [RHEA:54728]
